Lysine biosynthesis - Pulveribacter suum
KEGG pathway melm00300
Organism: Pulveribacter suum (Prokaryotes > Bacteria > Betaproteobacteria > Pulveribacter)
Derived from the reference map by orthology, which does not show that the pathway is active here.
Class: Metabolism > Amino acid metabolism

Lysine biosynthesis, succinyl-DAP pathway, aspartate => lysine (module M00016, complete in this genome):
Step 1: L-Aspartate => 4-Phospho-L-aspartate. ATP + L-Aspartate <=> ADP + 4-Phospho-L-aspartate (R00480, EC 2.7.2.4). Catalysed by aspartate kinase: C7H73_10670.
Step 2: 4-Phospho-L-aspartate => L-Aspartate 4-semialdehyde. L-Aspartate 4-semialdehyde + Orthophosphate + NADP+ <=> 4-Phospho-L-aspartate + NADPH + H+ (R02291, EC 1.2.1.11). Catalysed by aspartate-semialdehyde dehydrogenase: asd (C7H73_06045).
Step 3: L-Aspartate 4-semialdehyde => (2S,4S)-4-Hydroxy-2,3,4,5-tetrahydrodipicolinate. L-Aspartate 4-semialdehyde + Pyruvate <=> (2S,4S)-4-Hydroxy-2,3,4,5-tetrahydrodipicolinate + H2O (R10147, EC 4.3.3.7). Catalysed by 4-hydroxy-tetrahydrodipicolinate synthase: C7H73_13120.
Step 4: (2S,4S)-4-Hydroxy-2,3,4,5-tetrahydrodipicolinate => 2,3,4,5-Tetrahydrodipicolinate. 2,3,4,5-Tetrahydrodipicolinate + NAD+ + H2O <=> (2S,4S)-4-Hydroxy-2,3,4,5-tetrahydrodipicolinate + NADH + H+ (R04198, EC 1.17.1.8). Catalysed by 4-hydroxy-tetrahydrodipicolinate reductase: C7H73_03100. Alternatively: 2,3,4,5-Tetrahydrodipicolinate + NADP+ + H2O <=> (2S,4S)-4-Hydroxy-2,3,4,5-tetrahydrodipicolinate + NADPH + H+ (R04199, EC 1.17.1.8). Catalysed by 4-hydroxy-tetrahydrodipicolinate reductase: C7H73_03100.
Step 5: 2,3,4,5-Tetrahydrodipicolinate => N-Succinyl-2-L-amino-6-oxoheptanedioate. Succinyl-CoA + 2,3,4,5-Tetrahydrodipicolinate + H2O <=> CoA + N-Succinyl-2-L-amino-6-oxoheptanedioate (R04365, EC 2.3.1.117). Catalysed by 2,3,4,5-tetrahydropyridine-2,6-dicarboxylate N-succinyltransferase: dapD (C7H73_09400).
Step 6: N-Succinyl-2-L-amino-6-oxoheptanedioate <=> N-Succinyl-LL-2,6-diaminoheptanedioate. N-Succinyl-LL-2,6-diaminoheptanedioate + 2-Oxoglutarate <=> N-Succinyl-2-L-amino-6-oxoheptanedioate + L-Glutamate (R04475, EC 2.6.1.17). Catalysed by acetylornithine/N-succinyldiaminopimelate aminotransferase: C7H73_06400; N-succinyldiaminopimelate aminotransferase: C7H73_09405.
Step 7: N-Succinyl-LL-2,6-diaminoheptanedioate => LL-2,6-Diaminoheptanedioate. N-Succinyl-LL-2,6-diaminoheptanedioate + H2O <=> Succinate + LL-2,6-Diaminoheptanedioate (R02734, EC 3.5.1.18). Catalysed by succinyl-diaminopimelate desuccinylase: C7H73_09390.
Step 8: LL-2,6-Diaminoheptanedioate <=> meso-2,6-Diaminoheptanedioate (R02735, EC 5.1.1.7). Catalysed by diaminopimelate epimerase: C7H73_04110.
Step 9: meso-2,6-Diaminoheptanedioate => L-Lysine. meso-2,6-Diaminoheptanedioate <=> L-Lysine + CO2 (R00451, EC 4.1.1.20). Catalysed by diaminopimelate decarboxylase: lysA (C7H73_14265).

Further reactions:
* 2-Oxoadipate <=> L-2-Aminoadipate. L-2-Aminoadipate + 2-Oxoglutarate <=> 2-Oxoadipate + L-Glutamate (R01939, EC 2.6.1.39). Catalysed by 2-aminoadipate transaminase: C7H73_15350, C7H73_09125.
* L-2-Amino-6-oxoheptanedioate <=> meso-2,6-Diaminoheptanedioate. meso-2,6-Diaminoheptanedioate + NADP+ + H2O <=> L-2-Amino-6-oxoheptanedioate + Ammonia + NADPH + H+ (R02755, EC 1.4.1.16). Catalysed by diaminopimelate dehydrogenase: C7H73_10800.
* meso-2,6-Diaminoheptanedioate => UDP-N-acetylmuramoyl-L-alanyl-gamma-D-glutamyl-meso-2,6-diaminopimelate. ATP + UDP-N-acetylmuramoyl-L-alanyl-D-glutamate + meso-2,6-Diaminoheptanedioate <=> ADP + Orthophosphate + UDP-N-acetylmuramoyl-L-alanyl-gamma-D-glutamyl-meso-2,6-diaminopimelate (R02788, EC 6.3.2.13). Catalysed by MurE/MurF fusion protein: C7H73_04175.
* UDP-N-acetylmuramoyl-L-alanyl-gamma-D-glutamyl-meso-2,6-diaminopimelate => UDP-N-acetylmuramoyl-L-alanyl-D-glutamyl-6-carboxy-L-lysyl-D-alanyl-D-alanine. ATP + UDP-N-acetylmuramoyl-L-alanyl-gamma-D-glutamyl-meso-2,6-diaminopimelate + D-Alanyl-D-alanine <=> ADP + Orthophosphate + UDP-N-acetylmuramoyl-L-alanyl-D-glutamyl-6-carboxy-L-lysyl-D-alanyl-D-alanine (R04617, EC 6.3.2.10). Catalysed by MurE/MurF fusion protein: C7H73_04175.
* L-Homoserine <=> L-Aspartate 4-semialdehyde. L-Homoserine + NAD+ <=> L-Aspartate 4-semialdehyde + NADH + H+ (R01773, EC 1.1.1.3). Catalysed by homoserine dehydrogenase: C7H73_01715, C7H73_06195.
* L-Homoserine <=> L-Aspartate 4-semialdehyde. L-Homoserine + NADP+ <=> L-Aspartate 4-semialdehyde + NADPH + H+ (R01775, EC 1.1.1.3). Catalysed by homoserine dehydrogenase: C7H73_01715, C7H73_06195.

Modules complete in this genome:
* Lysine biosynthesis, DAP dehydrogenase pathway, aspartate => lysine (M00526)
* Lysine biosynthesis, succinyl-DAP pathway, aspartate => lysine (M00016)
